EMBL GEMs Streptomyces silaceus ACCC40021: Glycine and Serine Metabolism
Organism: Streptomyces silaceus ACCC40021
10 reactions and 19 genes.
The model file names no subsystems; reactions are grouped by the subsystem or pathway that their identifiers have in BiGG, VMH, KEGG or MetaCyc, so a group may be only a fragment of its pathway.

1. D-serine dehydrogenase (DSERDHr)
   NADP+ + D-Serine ⇌ 2-Aminomalonate semialdehyde + H+ + NADPH  (cytosol)
   Genes: WP_076682485.1 or WP_076683035.1 or WP_076685067.1

2. L-serine dehydrogenase (LSERDHr), EC 1.1.1.276
   NADP+ + L-Serine ⇌ 2-Aminomalonate semialdehyde + H+ + NADPH  (cytosol)
   Genes: WP_076682485.1 or WP_076683035.1 or WP_076685067.1

3. Glycerate kinase (GLYCK2), EC 2.7.1.31
   ATP + (R)-Glycerate → D-Glycerate 2-phosphate + ADP + H+  (cytosol)
   Genes: WP_076686701.1

4. Phosphoglycerate dehydrogenase (PGCD), EC 1.1.1.95
   3-Phospho-D-glycerate + NAD+ → 3-Phosphohydroxypyruvate + H+ + NADH  (cytosol)
   Genes: WP_062771277.1 or WP_076684351.1

5. Phosphoserine transaminase (PSERT), EC 2.6.1.52
   3-Phosphohydroxypyruvate + L-Glutamate → 2-Oxoglutarate + O-Phospho-L-serine  (cytosol)
   Genes: WP_062776434.1

6. Phosphoserine phosphatase (L-serine) (PSP_L), EC 3.1.3.3
   H2O + O-Phospho-L-serine → Phosphate + L-Serine  (cytosol)
   Genes: WP_062772015.1 or WP_062774887.1

7. Glycine hydroxymethyltransferase, reversible (GHMT2r), EC 2.1.2.1
   L-Serine + 5,6,7,8-Tetrahydrofolate ⇌ Glycine + H2O + 5,10-Methylenetetrahydrofolate  (cytosol)
   Genes: WP_076684374.1 or WP_076684479.1

8. Glycine C-acetyltransferase (GLYAT), EC 2.3.1.37
   Acetyl-CoA + Glycine ⇌ L-2-Amino-3-oxobutanoate + CoA  (cytosol)
   Genes: WP_076683109.1 or WP_076685775.1

9. L-serine deaminase (SERD_L), EC 4.3.1.19
   L-Serine → Ammonium + Pyruvate  (cytosol)
   Genes: WP_062769502.1 or WP_062772761.1 or WP_076684375.1 or WP_076684821.1

10. L-threonine dehydrogenase (THRD), EC 1.1.1.103
   NAD+ + L-Threonine → L-2-Amino-3-oxobutanoate + H+ + NADH  (cytosol)
   Genes: WP_076683111.1 or WP_076688520.1